Pathway: Biosynthesis of enediyne antibiotics - Streptomyces graminofaciens
KEGG pathway sgrf01059
Organism: Streptomyces graminofaciens (Prokaryotes > Bacteria > Actinomycetota > Streptomyces)
Genes are placed on KEGG's reference pathway by orthology. The organism may not use every step.
Class: Metabolism > Metabolism of terpenoids and polyketides

Enediyne natural products are potent antitumor antibiotics produced by a variety of Actinomycetes. Enediyne has a unique structure consisting of three building blocks: aromatic, sugar and enediyne core. The enediyne core contains two acetylenic groups conjugated to a double bond in a 9- or 10-membered ring, and it is synthesized by an iterative type I polyketide synthase and other tailoring proteins. The 10-membered enediyne such as calicheamicin also contains an allylic trisulfide group, which acts as a trigger for diradical formation. This diagram shows the biosynthesis of C-1027, maduropeptin, neocarzinostatin, kedarcidin and calicheamicin. Some aromatic moieties are synthesized via iterative type I polyketide synthases, and others are derived from chorismate and aromatic amino acids such as tyrosine and azatyrosine. Finally, the aromatic and sugar building blocks are attached to the enediyne core by acyltransferases, condensation enzymes and glucosyltransferases.

## Reactions
* 2-Hydroxy-5-methyl-1-naphthoate => 2,7-Dihydroxy-5-methyl-1-naphthoate. 2-Hydroxy-5-methyl-1-naphthoate + 2 Reduced ferredoxin + 2 H+ + Oxygen <=> 2,7-Dihydroxy-5-methyl-1-naphthoate + 2 Oxidized ferredoxin + H2O (R10796, EC 1.14.15.31). Catalysed by 2-hydroxy-5-methyl-1-naphthoate 7-hydroxylase: SGFS_012210, SGFS_033840.
* (S)-beta-Tyrosyl-[pcp] => (S)-3-Chloro-beta-tyrosyl-[pcp]. (S)-beta-Tyrosyl-[pcp] + FADH2 + Cl- + Oxygen + H+ <=> (S)-3-Chloro-beta-tyrosyl-[pcp] + FAD + 2 H2O (R11368, EC 1.14.19.-). Catalysed by FAD-dependent halogenase: SGFS_011860.
* Malonyl-CoA => 6-Methylsalicylate. Acetyl-CoA + 3 Malonyl-CoA + NADPH + H+ <=> 6-Methylsalicylate + 4 CoA + 3 CO2 + NADP+ + H2O (R07253, EC 2.3.1.165). Catalysed by 6-methylsalicylic acid synthase: SGFS_036880.
* (R)-2-Aza-beta-tyrosyl-[pcp] => (R)-2-Aza-3-chloro-beta-tyrosyl-[pcp]. (R)-2-Aza-beta-tyrosyl-[pcp] + FADH2 + Cl- + Oxygen + H+ <=> (R)-2-Aza-3-chloro-beta-tyrosyl-[pcp] + FAD + 2 H2O (R11393, EC 1.14.19.-). Catalysed by FAD-dependent halogenase: SGFS_011860.
* D-Mannose 1-phosphate <=> NDP-D-mannose (R11429). Catalysed by NDP-mannose synthase: SGFS_013910.
* NDP-D-mannose <=> NDP-4-oxo-6-deoxy-D-mannose (R11430). Catalysed by NDP-hexose 4,6-dehydratase: SGFS_013920.
* NDP-2-amino-4-oxo-2,6-dideoxy-D-galactose <=> NDP-2-amino-2,6-dideoxy-D-galactose (R11433). Catalysed by NDP-hexose 4-ketoreductase: SGFS_013900, SGFS_016230, SGFS_044360.

## Compounds on the reference map, across all species
L-Tyrosine; Malonyl-CoA; Chorismate; D-Mannose 1-phosphate; 6-Methylsalicylate; C-1027 Chromophore; Aromatized C-1027 chromophore; dTDP-4-dimethylamino-4,6-dideoxy-5-C-methyl-D-allose; 3,4-Dihydro-7-methoxy-2-methylene-3-oxo-2H-1,4-benzoxazine-5-carbonyl-CoA; (S)-3-Chloro-4,5-dihydroxy-beta-phenylalanyl-[pcp]; 3,4-Dihydro-7-methoxy-2-methylene-3-oxo-2H-1,4-benzoxazine-5-carboxylic acid; Calicheamicin gamma(1)I; Neocarzinostatin chromophore; 2-Amino-2-deoxyisochorismate; 3-(1-Carboxyvinyloxy)anthranilate; (S)-3-Chloro-beta-tyrosyl-[pcp]; 2-Hydroxy-7-methoxy-5-methyl-1-naphthoate; 2-Hydroxy-7-methoxy-5-methyl-1-naphthoyl-CoA; 2-Hydroxy-5-methyl-1-naphthoate; 2,7-Dihydroxy-5-methyl-1-naphthoate; Maduropeptin chromophore; Kedarcidin chromophore; 3,4-Dihydro-2-methylene-3-oxo-2H-1,4-benzoxazine-5-carboxylate; 3,4-Dihydro-7-hydroxy-2-methylene-3-oxo-2H-1,4-benzoxazine-5-carboxylate; (S)-beta-Tyrosine; (S)-beta-Tyrosyl-[pcp]; 3-(4-Hydroxyphenyl)-3-oxopropanoyl-[pcp]; 6-Methylsalicylyl-CoA; 3,6-Dimethylsalicylyl-CoA; NDP-D-mannose; NDP-4-oxo-6-deoxy-D-mannose; NDP-2,6-dideoxy-D-glycero-hex-2-enos-4-ulose; NDP-2-amino-4-oxo-2,6-dideoxy-D-galactose; NDP-2-amino-2,6-dideoxy-D-galactose; NDP-2-methylamino-2,6-dideoxy-D-galactose; 3,6,8-Trihydroxy-2-naphthoate; 3,6,7,8-Tetrahydroxy-2-naphthoate; 3-Hydroxy-6,7,8-trimethoxy-2-naphthoate; 3-Hydroxy-7,8-dimethoxy-6-isopropoxy-2-naphthoate; 3-Hydroxy-7,8-dimethoxy-6-isopropoxy-2-naphthoyl-CoA; Azatyrosine; (R)-2-Aza-beta-tyrosine; (R)-2-Aza-beta-tyrosyl-[pcp]; (R)-2-Aza-3-chloro-beta-tyrosyl-[pcp]; Calicheamicinone; Calicheamicin T0; 4-Deoxy-4-thio-alpha-D-digitoxosyl-calicheamicin T0; Calicheamicin PsAg; Calicheamicin alpha1(I); Calicheamicin alpha3(I); Orsellinate-[acp]; 2-Methoxyorsellinate-[acp]; 5-Iodo-2-methoxyorsellinate-[acp]; 3-Hydroxy-5-iodo-2-methoxyorsellinate-[acp]; 5-Iodo-2,3-dimethoxyorsellinate-[acp]; dTDP-4-hydroxyamino-4,6-dideoxy-alpha-D-glucose; dTDP-4-deoxy-4-thio-alpha-D-digitoxose; dTDP-3-O-methyl-beta-L-rhamnose; dTDP-4-ethylamino-3-O-methyl-2,4-dideoxy-L-threo-pentopyranose; 3-Hydroxyhexadeca-4,6,8,10,12,14-hexaenoyl-[acp]; 1,3,5,7,9,11,13-Pentadecaheptaene; 3-(2-Chloro-3-hydroxy-4-methoxyphenyl)-3-hydroxypropanoyl-[pcp]; dTDP-madurosamine

## Related pathways
* Phenylalanine, tyrosine and tryptophan biosynthesis; Polyketide sugar unit biosynthesis; Pyruvate metabolism
